Organism: Streptomyces mobaraensis. Proteins placed by automatic annotation (unreviewed entries).

Other members. Genes: pafA (FRZ00_29460, A0A5N5VZQ0)

Pathway: protein pupylation (protein modification) in Streptomyces mobaraensis.
